A KEGG organism pathway
Organism: Lodderomyces beijingensis (Eukaryotes > Fungi > Ascomycetes > Pichiomycetes)
The steps and any description are KEGG's general ones. This genome's genes are matched to them by orthology.

[Reactions]
* L-Cysteine => 3-Sulfino-L-alanine. L-Cysteine + Oxygen <=> 3-Sulfino-L-alanine (R00893, EC 1.13.11.20). Catalysed by cysteine dioxygenase: CDG1 (92207108).
* L-Cysteate => Taurine. L-Cysteate <=> Taurine + CO2 (R01682, EC 4.1.1.15). Catalysed by glutamate decarboxylase: GAD1 (92205929), LODBEIA_P22580 (92207454).
* L-Glutamate => 2-Oxoglutarate. L-Glutamate + NAD+ + H2O <=> 2-Oxoglutarate + Ammonia + NADH + H+ (R00243, EC 1.4.1.2). Catalysed by glutamate dehydrogenase: GDH2 (92207684).
* Taurine => 5-L-Glutamyl-taurine. (5-L-Glutamyl)-peptide + Taurine <=> Peptide + 5-L-Glutamyl-taurine (R01687, EC 2.3.2.2). Catalysed by gamma-glutamyltranspeptidase / glutathione hydrolase: CIS2 (92208265), ECM38 (92210333).
* 3-Sulfino-L-alanine => Hypotaurine. 3-Sulfino-L-alanine <=> Hypotaurine + CO2 (R02466, EC 4.1.1.15). Catalysed by glutamate decarboxylase: GAD1, LODBEIA_P22580.

This pathway is Taurine and hypotaurine metabolism - Lodderomyces beijingensis.
KEGG pathway lbg00430
Class: Metabolism > Metabolism of other amino acids
